A KEGG organism pathway
Organism: Thermococcus onnurineus (Prokaryotes > Archaea > Methanobacteriota > Thermococcus)
The steps and any description are KEGG's general ones. This genome's genes are matched to them by orthology.

## Reaction sequence 1
1) D-Fructose 6-phosphate => D-Glucosamine 6-phosphate. L-Glutamine + D-Fructose 6-phosphate <=> L-Glutamate + D-Glucosamine 6-phosphate (R00768, EC 2.6.1.16). Catalysed by glutamine---fructose-6-phosphate transaminase (isomerizing): TON_0774.
2) D-Glucosamine 6-phosphate <=> alpha-D-Glucosamine 1-phosphate. alpha-D-Glucosamine 1-phosphate <=> D-Glucosamine 6-phosphate (R02060, EC 5.4.2.10). Catalysed by phosphoglucosamine mutase: TON_1445.
3) alpha-D-Glucosamine 1-phosphate => N-Acetyl-alpha-D-glucosamine 1-phosphate. Acetyl-CoA + alpha-D-Glucosamine 1-phosphate <=> CoA + N-Acetyl-alpha-D-glucosamine 1-phosphate (R05332, EC 2.3.1.157). Catalysed by UDP-N-acetylglucosamine diphosphorylase / glucose-1-phosphate thymidylyltransferase / UDP-N-acetylgalactosamine diphosphorylase / glucosamine-1-phosphate N-acetyltransferase / galactosamine-1-phosphate N-acetyltransferase: TON_0359.
4) N-Acetyl-alpha-D-glucosamine 1-phosphate => UDP-N-acetyl-alpha-D-glucosamine. UTP + N-Acetyl-alpha-D-glucosamine 1-phosphate <=> Diphosphate + UDP-N-acetyl-alpha-D-glucosamine (R00416, EC 2.7.7.23). Catalysed by UDP-N-acetylglucosamine diphosphorylase / glucose-1-phosphate thymidylyltransferase / UDP-N-acetylgalactosamine diphosphorylase / glucosamine-1-phosphate N-acetyltransferase / galactosamine-1-phosphate N-acetyltransferase: TON_0359.

## Reaction sequence 2
1) D-Fructose 6-phosphate <=> D-Mannose 6-phosphate. D-Mannose 6-phosphate <=> D-Fructose 6-phosphate (R00772, EC 5.3.1.8). Catalysed by mannose-1-phosphate guanylyltransferase / mannose-6-phosphate isomerase: TON_0245.
2) D-Mannose 6-phosphate <=> D-Mannose 1-phosphate (R01818, EC 5.4.2.8). Catalysed by phosphomannomutase / phosphoglucomutase: TON_0244.
3) D-Mannose 1-phosphate <=> GDP-mannose. GTP + D-Mannose 1-phosphate <=> Diphosphate + GDP-mannose (R00885, EC 2.7.7.13). Catalysed by mannose-1-phosphate guanylyltransferase: TON_0659; mannose-1-phosphate guanylyltransferase / mannose-6-phosphate isomerase: TON_0245.

## Reaction sequence 3 (genes listed for only part of it)
1) D-Fructose 6-phosphate => D-Glucosamine 6-phosphate. Reaction R00768 (TON_0774), as in step 1 of reaction sequence 1.
2) D-Glucosamine 6-phosphate <=> D-Galactosamine 6-phosphate. Reaction R12220. No gene is listed for this step.
3) D-Galactosamine 6-phosphate <=> alpha-D-Galactosamine 1-phosphate. Reaction R12221. No gene is listed for this step.
4) alpha-D-Galactosamine 1-phosphate => N-Acetyl-alpha-D-galactosamine 1-phosphate. Acetyl-CoA + alpha-D-Galactosamine 1-phosphate <=> CoA + N-Acetyl-alpha-D-galactosamine 1-phosphate (R12242, EC 2.3.1.276). Catalysed by UDP-N-acetylglucosamine diphosphorylase / glucose-1-phosphate thymidylyltransferase / UDP-N-acetylgalactosamine diphosphorylase / glucosamine-1-phosphate N-acetyltransferase / galactosamine-1-phosphate N-acetyltransferase: TON_0359.
5) N-Acetyl-alpha-D-galactosamine 1-phosphate <=> UDP-N-acetyl-D-galactosamine. UTP + N-Acetyl-alpha-D-galactosamine 1-phosphate <=> Diphosphate + UDP-N-acetyl-D-galactosamine (R10183, EC 2.7.7.83). Catalysed by UDP-N-acetylglucosamine diphosphorylase / glucose-1-phosphate thymidylyltransferase / UDP-N-acetylgalactosamine diphosphorylase / glucosamine-1-phosphate N-acetyltransferase / galactosamine-1-phosphate N-acetyltransferase: TON_0359.

## Further reactions
alpha-D-Glucose 6-phosphate <=> D-Glucose 1-phosphate. D-Glucose 1-phosphate <=> alpha-D-Glucose 6-phosphate (R00959, EC 5.4.2.2). Catalysed by phosphomannomutase / phosphoglucomutase: TON_0244.
alpha-D-Galactose => alpha-D-Galactose 1-phosphate. ATP + alpha-D-Galactose <=> ADP + alpha-D-Galactose 1-phosphate (R01092, EC 2.7.1.6). Catalysed by galactokinase: TON_1280.
UDP-glucose <=> UDP-alpha-D-galactose (R00291, EC 5.1.3.2). Catalysed by UDP-glucose 4-epimerase: TON_1836, TON_0912.
UDP-N-acetyl-alpha-D-glucosamine <=> UDP-N-acetyl-D-mannosamine (R00420, EC 5.1.3.14). Catalysed by UDP-N-acetylglucosamine 2-epimerase (non-hydrolysing): TON_0501.
alpha-D-Glucose 6-phosphate <=> beta-D-Fructose 6-phosphate (R02740, EC 5.3.1.9). Catalysed by glucose-6-phosphate isomerase, archaeal: TON_0247.
alpha-D-Glucose 6-phosphate <=> D-Fructose 6-phosphate (R13199, EC 5.3.1.9). Catalysed by glucose-6-phosphate isomerase, archaeal: TON_0247.
D-Glucose 1-phosphate => dTDP-glucose. dTTP + D-Glucose 1-phosphate <=> Diphosphate + dTDP-glucose (R02328, EC 2.7.7.24). Catalysed by UDP-N-acetylglucosamine diphosphorylase / glucose-1-phosphate thymidylyltransferase / UDP-N-acetylgalactosamine diphosphorylase / glucosamine-1-phosphate N-acetyltransferase / galactosamine-1-phosphate N-acetyltransferase: TON_0359.

## Other genes on the map
TON_0502: UDP-N-acetyl-D-mannosaminuronate dehydrogenase [K02472; EC 1.1.1.336]
TON_1700: Pleiotropic regulatory protein degT [K13010; EC 2.6.1.102]

Name of this pathway: Amino sugar and nucleotide sugar metabolism - Thermococcus onnurineus
KEGG pathway ton00520
Class: Metabolism > Glycan biosynthesis and metabolism

## Modules complete in this genome
UDP-GlcNAc biosynthesis, prokaryotes, Fru-6P => UDP-GlcNAc (M00909)
GDP-Man biosynthesis, Fru-6P => GDP-Man (M01000)
